MapMan bin: Vesicle trafficking > ER export trafficking > vesicle tethering > TRAPP-I tethering complex
Species: Tarenaya hassleriana
Database: MapMan bin assignment (PLAZA 5.0)
Identifier: 22.1.3.1
Parent bin: Vesicle trafficking > ER export trafficking > vesicle tethering
Child terms with annotated genes: Vesicle trafficking > ER export trafficking > vesicle tethering > TRAPP-I tethering complex > component TRAPPC1/BET5 (1); Vesicle trafficking > ER export trafficking > vesicle tethering > TRAPP-I tethering complex > component TRAPPC2/TRS20 (2); Vesicle trafficking > ER export trafficking > vesicle tethering > TRAPP-I tethering complex > component TRAPPC3/BET3 (1); Vesicle trafficking > ER export trafficking > vesicle tethering > TRAPP-I tethering complex > component TRAPPC4/TRS23 (2); Vesicle trafficking > ER export trafficking > vesicle tethering > TRAPP-I tethering complex > component TRAPPC5/TRS31 (3); Vesicle trafficking > ER export trafficking > vesicle tethering > TRAPP-I tethering complex > component TRAPPC6/TRS33 (2)

Vesicle trafficking > ER export trafficking > vesicle tethering > TRAPP-I tethering complex > component TRAPPC1/BET5 (1):
- THA.LOC104816907

Vesicle trafficking > ER export trafficking > vesicle tethering > TRAPP-I tethering complex > component TRAPPC2/TRS20 (2):
THA.LOC104819505, THA.LOC104807163

Vesicle trafficking > ER export trafficking > vesicle tethering > TRAPP-I tethering complex > component TRAPPC3/BET3 (1):
- THA.LOC104799884

Vesicle trafficking > ER export trafficking > vesicle tethering > TRAPP-I tethering complex > component TRAPPC4/TRS23 (2):
THA.LOC104823263, THA.LOC104827016

Vesicle trafficking > ER export trafficking > vesicle tethering > TRAPP-I tethering complex > component TRAPPC5/TRS31 (3):
- THA.LOC104817827
- THA.LOC104817825
- THA.LOC104813540

Vesicle trafficking > ER export trafficking > vesicle tethering > TRAPP-I tethering complex > component TRAPPC6/TRS33 (2):
THA.LOC104818664, THA.LOC104821699
